L-methionine salvage from L-homocysteine in Ectocarpus crouaniorum
Subsystem of 16bestgem Ectocarpus crouaniorum 2c MALE, a genome-scale metabolic model of Ectocarpus crouaniorum. It holds 3 reactions and 9 genes.

1. Trimethylaminoacetate:L-homosysteine S-methyltransferase (2.1.1.5-RXN)
   L-homocysteine + glycine betaine → L-methionine + N,N-dimethylglycine  (cytosol)
   Genes: (E_crouaniorum_2c_M_contig5_14220_1) or (E_crouaniorum_2c_M_contig5_14221_1) or (E_crouaniorum_2c_M_contig5_14221_1 and E_crouaniorum_2c_M_contig5_14220_1)

2. 5-Methyltetrahydrofolate:L-homocysteine S-methyltransferase (HOMOCYSMETB12-RXN)
   a 5-methyltetrahydrofolate + L-homocysteine → L-methionine + a tetrahydrofolate  (cytosol)
   Genes: predicted_S_latissima_F_contig1286_2158_1_vs_E-crouaniorum-2c_M_contig34;predicted_E_fasciculatus_M_contig39_11991_1_vs_E-crouaniorum-2c_M_contig34;predicted_E_siliculosus_1a_M_contig75_15628_1_vs_E-crouaniorum-2c_M_contig34;predicted_C_linearis_contig28_7014_1_vs_E-crouaniorum-2c_M_contig34;predicted_UNPIN0104CG0290_vs_E-crouaniorum-2c_M_contig34;predicted_A_nodosum_M_contig209_6_6_vs_E-crouaniorum-2c_M_contig34;predicted_D_herbacea_M_contig66_13816_1_vs_E-crouaniorum-2c_M_contig34;predicted_Ec_06_000970_1_vs_E-crouaniorum-2c_M_contig34;predicted_P_lacustris_contig911_15575_1_vs_E-crouaniorum-2c_M_contig34;predicted_SJ03226_vs_E-crouaniorum-2c_M_contig34;predicted_P_littoralis_Contig146_82_2_vs_E-crouaniorum-2c_M_contig34;predicted_S_promiscuus_M_contig3_9488_1_vs_E-crouaniorum-2c_M_contig34;predicted_S_latissima_F_contig498_12485_1_vs_E-crouaniorum-2c_M_contig34;predicted_P_fluviatile_contig18_3170_1_vs_E-crouaniorum-2c_M_contig34

3. Homocysteine Methyltransferase (MMUM-RXN)
   S-methyl-L-methionine + L-homocysteine → 2 L-methionine + H+  (cytosol)
   Genes: (E_crouaniorum_2c_M_contig5_14221_1 and E_crouaniorum_2c_M_contig5_14220_1) or (E_crouaniorum_2c_M_contig5_14221_1) or (E_crouaniorum_2c_M_contig1_299_1 and E_crouaniorum_2c_M_contig5_14048_1) or (E_crouaniorum_2c_M_contig4_12207_1 and E_crouaniorum_2c_M_contig4_12206_1 and E_crouaniorum_2c_M_contig12_1979_1) or (E_crouaniorum_2c_M_contig5_14048_1) or (E_crouaniorum_2c_M_contig5_14220_1) or (E_crouaniorum_2c_M_contig4_12206_1) or (E_crouaniorum_2c_M_contig4_12207_1) or (E_crouaniorum_2c_M_contig4_12207_1 and E_crouaniorum_2c_M_contig4_12206_1) or (E_crouaniorum_2c_M_contig12_1979_1) or (E_crouaniorum_2c_M_contig4_12205_1)